# Carbapenem biosynthesis - Pseudoxanthomonas suwonensis 11-1
KEGG pathway psu00332
Organism: Pseudoxanthomonas suwonensis 11-1 (Prokaryotes > Bacteria > other Gammaproteobacteria > Pseudoxanthomonas)
Projected from a reference pathway through KEGG orthologs, so not all of it need apply to this organism.
Class: Metabolism > Biosynthesis of other secondary metabolites

## Reactions
  L-Glutamate => L-Glutamyl 5-phosphate. ATP + L-Glutamate <=> ADP + L-Glutamyl 5-phosphate (R00239, EC 2.7.2.11). Catalysed by glutamate 5-kinase: Psesu_1234.
  L-Glutamyl 5-phosphate => L-Glutamate 5-semialdehyde. L-Glutamate 5-semialdehyde + Orthophosphate + NADP+ <=> L-Glutamyl 5-phosphate + NADPH + H+ (R03313, EC 1.2.1.41). Catalysed by glutamate-5-semialdehyde dehydrogenase: Psesu_1235.
